Pathway: Lipoic acid metabolism - Priestia koreensis
KEGG pathway pks00785
Organism: Priestia koreensis (Prokaryotes > Bacteria > Bacilli > Priestia)
Projected from a reference pathway through KEGG orthologs, so not all of it need apply to this organism.
Class: Metabolism > Metabolism of cofactors and vitamins

[Pyruvate oxidation, pyruvate => acetyl-CoA (module M00307, complete in this genome)]
1. Pyruvate + Thiamin diphosphate => 2-(alpha-Hydroxyethyl)thiamine diphosphate. Pyruvate + Thiamin diphosphate <=> 2-(alpha-Hydroxyethyl)thiamine diphosphate + CO2 (R00014, EC 1.2.4.1). Catalysed by pyruvate dehydrogenase E1 component subunit alpha: pdhA (IE339_05530); pyruvate dehydrogenase E1 component subunit beta: IE339_05535.
2. 2-(alpha-Hydroxyethyl)thiamine diphosphate + Enzyme N6-(lipoyl)lysine <=> [Dihydrolipoyllysine-residue acetyltransferase] S-acetyldihydrolipoyllysine + Thiamin diphosphate (R03270, EC 1.2.4.1). Catalysed by pyruvate dehydrogenase E1 component subunit alpha: pdhA; pyruvate dehydrogenase E1 component subunit beta: IE339_05535.
3. [Dihydrolipoyllysine-residue acetyltransferase] S-acetyldihydrolipoyllysine => Acetyl-CoA + Enzyme N6-(dihydrolipoyl)lysine. Acetyl-CoA + Enzyme N6-(dihydrolipoyl)lysine <=> CoA + [Dihydrolipoyllysine-residue acetyltransferase] S-acetyldihydrolipoyllysine (R02569, EC 2.3.1.12). Catalysed by pyruvate dehydrogenase E2 component (dihydrolipoyllysine-residue acetyltransferase): IE339_04035, IE339_05540.
Alternative to steps 1-3: Pyruvate => Acetyl-CoA. Pyruvate + CoA + NAD+ <=> Acetyl-CoA + CO2 + NADH + H+ (R00209, EC 1.2.1.104). Catalysed by pyruvate dehydrogenase E1 component subunit alpha: pdhA; pyruvate dehydrogenase E1 component subunit beta: IE339_05535; dihydrolipoyl dehydrogenase: lpdA (IE339_05545), lpdA (IE339_18520); pyruvate dehydrogenase E2 component (dihydrolipoyllysine-residue acetyltransferase): IE339_04035, IE339_05540.
4. Enzyme N6-(dihydrolipoyl)lysine <=> Enzyme N6-(lipoyl)lysine. Enzyme N6-(dihydrolipoyl)lysine + NAD+ <=> Enzyme N6-(lipoyl)lysine + NADH + H+ (R07618, EC 1.8.1.4). Catalysed by dihydrolipoyl dehydrogenase: lpdA.

[Glycine cleavage system (module M00621, complete in this genome)]
1. Glycine + Lipoylprotein <=> [Protein]-S8-aminomethyldihydrolipoyllysine + CO2 (R03425, EC 1.4.4.2). Catalysed by glycine cleavage system P protein (glycine dehydrogenase) subunit 1: gcvPA (IE339_18730); glycine cleavage system P protein (glycine dehydrogenase) subunit 2: gcvPB (IE339_18725).
2. [Protein]-S8-aminomethyldihydrolipoyllysine + Tetrahydrofolate <=> Dihydrolipoylprotein + 5,10-Methylenetetrahydrofolate + Ammonia (R04125, EC 2.1.2.10). Catalysed by glycine cleavage system T protein (aminomethyltransferase): gcvT (IE339_18735).
3. Dihydrolipoylprotein <=> Lipoylprotein. Dihydrolipoylprotein + NAD+ <=> Lipoylprotein + NADH + H+ (R03815, EC 1.8.1.4). Catalysed by dihydrolipoyl dehydrogenase: lpdA.
4. From the substrate of step 2: Glycine + Tetrahydrofolate => Ammonia + 5,10-Methylenetetrahydrofolate. Glycine + Tetrahydrofolate + NAD+ <=> 5,10-Methylenetetrahydrofolate + Ammonia + CO2 + NADH + H+ (R01221, EC 1.4.1.27). Catalysed by glycine cleavage system P protein (glycine dehydrogenase) subunit 1: gcvPA; glycine cleavage system P protein (glycine dehydrogenase) subunit 2: gcvPB; dihydrolipoyl dehydrogenase: lpdA; glycine cleavage system T protein (aminomethyltransferase): gcvT; glycine cleavage system H protein: gcvH (IE339_21665).

[Lipoic acid biosynthesis, animals and bacteria, octanoyl-ACP => dihydrolipoyl-H => dihydrolipoyl-E2 (module M00883, complete in this genome)]
1. Octanoyl-[acp] => [Glycine cleavage system H]-N6-octanoyl-L-lysine. Octanoyl-[acp] + Glycine cleavage system H <=> [Glycine cleavage system H]-N6-octanoyl-L-lysine + Acyl-carrier protein (R12428, EC 2.3.1.181). Catalysed by lipoyl(octanoyl) transferase: IE339_18715.
2. [Glycine cleavage system H]-N6-octanoyl-L-lysine => Dihydrolipoylprotein. [Glycine cleavage system H]-N6-octanoyl-L-lysine + [Fe-S] cluster scaffold protein carrying a [4Fe-4S]2+ cluster + 2 S-Adenosyl-L-methionine + 2 Reduced [2Fe-2S] ferredoxin + 8 H+ <=> Dihydrolipoylprotein + [Fe-S] cluster scaffold protein + 2 Hydrogen sulfide + 4 Fe2+ + 2 L-Methionine + 2 5'-Deoxyadenosine + 2 Oxidized [2Fe-2S] ferredoxin (R12424, EC 2.8.1.8). Catalysed by lipoyl synthase: lipA (IE339_21555).
3. Dihydrolipoylprotein => Enzyme N6-(dihydrolipoyl)lysine. Dihydrolipoylprotein + Lipoyl-carrier protein E2 <=> Glycine cleavage system H + Enzyme N6-(dihydrolipoyl)lysine (R12432, EC 2.3.1.204). Catalysed by lipoyl-[GcvH]:protein N-lipoyltransferase: IE339_23005.

[Further reactions]
[Lipoyl-carrier protein E2]-N6-octanoyl-L-lysine => Enzyme N6-(dihydrolipoyl)lysine. [Lipoyl-carrier protein E2]-N6-octanoyl-L-lysine + [Fe-S] cluster scaffold protein carrying a [4Fe-4S]2+ cluster + 2 S-Adenosyl-L-methionine + 2 Reduced [2Fe-2S] ferredoxin + 8 H+ <=> Enzyme N6-(dihydrolipoyl)lysine + [Fe-S] cluster scaffold protein + 2 Hydrogen sulfide + 4 Fe2+ + 2 L-Methionine + 2 5'-Deoxyadenosine + 2 Oxidized [2Fe-2S] ferredoxin (R12423, EC 2.8.1.8). Catalysed by lipoyl synthase: lipA.
Links Enzyme N6-(dihydrolipoyl)lysine + 2-Methylpropanoyl-CoA and [Dihydrolipoyllysine-residue (2-methylpropanoyl)transferase] S-(2-methylpropanoyl)dihydrolipoyllysine. 2-Methylpropanoyl-CoA + Enzyme N6-(dihydrolipoyl)lysine <=> CoA + [Dihydrolipoyllysine-residue (2-methylpropanoyl)transferase] S-(2-methylpropanoyl)dihydrolipoyllysine (R02662, EC 2.3.1.168). Catalysed by 2-oxoisovalerate dehydrogenase E2 component (dihydrolipoyl transacylase): IE339_18505.
Links Enzyme N6-(dihydrolipoyl)lysine + (S)-2-Methylbutanoyl-CoA and [Dihydrolipoyllysine-residue (2-methylpropanoyl)transferase] S-(2-methylbutanoyl)dihydrolipoyllysine. (S)-2-Methylbutanoyl-CoA + Enzyme N6-(dihydrolipoyl)lysine <=> CoA + [Dihydrolipoyllysine-residue (2-methylpropanoyl)transferase] S-(2-methylbutanoyl)dihydrolipoyllysine (R03174, EC 2.3.1.168). Catalysed by 2-oxoisovalerate dehydrogenase E2 component (dihydrolipoyl transacylase): IE339_18505.
Links Enzyme N6-(dihydrolipoyl)lysine + 3-Methylbutanoyl-CoA and [Dihydrolipoyllysine-residue (2-methylpropanoyl)transferase] S-(3-methylbutanoyl)dihydrolipoyllysine. 3-Methylbutanoyl-CoA + Enzyme N6-(dihydrolipoyl)lysine <=> CoA + [Dihydrolipoyllysine-residue (2-methylpropanoyl)transferase] S-(3-methylbutanoyl)dihydrolipoyllysine (R04097, EC 2.3.1.168). Catalysed by 2-oxoisovalerate dehydrogenase E2 component (dihydrolipoyl transacylase): IE339_18505.
2-Oxoglutarate + Thiamin diphosphate => 3-Carboxy-1-hydroxypropyl-ThPP. 2-Oxoglutarate + Thiamin diphosphate <=> 3-Carboxy-1-hydroxypropyl-ThPP + CO2 (R00621, EC 1.2.4.2). Catalysed by 2-oxoglutarate dehydrogenase E1 component: sucA (IE339_09020).
3-Carboxy-1-hydroxypropyl-ThPP + Enzyme N6-(lipoyl)lysine <=> [Dihydrolipoyllysine-residue succinyltransferase] S-succinyldihydrolipoyllysine + Thiamin diphosphate (R03316, EC 1.2.4.2). Catalysed by 2-oxoglutarate dehydrogenase E1 component: sucA.
Links Thiamin diphosphate + 3-Methyl-2-oxobutanoic acid and 2-Methyl-1-hydroxypropyl-ThPP. 3-Methyl-2-oxobutanoic acid + Thiamin diphosphate <=> 2-Methyl-1-hydroxypropyl-ThPP + CO2 (R07599, EC 1.2.4.4). Catalysed by 2-oxoisovalerate dehydrogenase E1 component subunit alpha: pdhA (IE339_04025), IE339_18515; 2-oxoisovalerate dehydrogenase E1 component subunit beta: IE339_04030, IE339_18510.
Links 2-Methyl-1-hydroxypropyl-ThPP + Enzyme N6-(lipoyl)lysine and Thiamin diphosphate + [Dihydrolipoyllysine-residue (2-methylpropanoyl)transferase] S-(2-methylpropanoyl)dihydrolipoyllysine. 2-Methyl-1-hydroxypropyl-ThPP + Enzyme N6-(lipoyl)lysine <=> [Dihydrolipoyllysine-residue (2-methylpropanoyl)transferase] S-(2-methylpropanoyl)dihydrolipoyllysine + Thiamin diphosphate (R07600, EC 1.2.4.4). Catalysed by 2-oxoisovalerate dehydrogenase E1 component subunit alpha: pdhA, IE339_18515; 2-oxoisovalerate dehydrogenase E1 component subunit beta: IE339_04030, IE339_18510.
Links Thiamin diphosphate + 4-Methyl-2-oxopentanoate and 3-Methyl-1-hydroxybutyl-ThPP. 4-Methyl-2-oxopentanoate + Thiamin diphosphate <=> 3-Methyl-1-hydroxybutyl-ThPP + CO2 (R07601, EC 1.2.4.4). Catalysed by 2-oxoisovalerate dehydrogenase E1 component subunit alpha: pdhA, IE339_18515; 2-oxoisovalerate dehydrogenase E1 component subunit beta: IE339_04030, IE339_18510.
Links 3-Methyl-1-hydroxybutyl-ThPP + Enzyme N6-(lipoyl)lysine and Thiamin diphosphate + [Dihydrolipoyllysine-residue (2-methylpropanoyl)transferase] S-(3-methylbutanoyl)dihydrolipoyllysine. 3-Methyl-1-hydroxybutyl-ThPP + Enzyme N6-(lipoyl)lysine <=> [Dihydrolipoyllysine-residue (2-methylpropanoyl)transferase] S-(3-methylbutanoyl)dihydrolipoyllysine + Thiamin diphosphate (R07602, EC 1.2.4.4). Catalysed by 2-oxoisovalerate dehydrogenase E1 component subunit alpha: pdhA, IE339_18515; 2-oxoisovalerate dehydrogenase E1 component subunit beta: IE339_04030, IE339_18510.
Links Thiamin diphosphate + (S)-3-Methyl-2-oxopentanoic acid and 2-Methyl-1-hydroxybutyl-ThPP. (S)-3-Methyl-2-oxopentanoic acid + Thiamin diphosphate <=> 2-Methyl-1-hydroxybutyl-ThPP + CO2 (R07603, EC 1.2.4.4). Catalysed by 2-oxoisovalerate dehydrogenase E1 component subunit alpha: pdhA, IE339_18515; 2-oxoisovalerate dehydrogenase E1 component subunit beta: IE339_04030, IE339_18510.
Links 2-Methyl-1-hydroxybutyl-ThPP + Enzyme N6-(lipoyl)lysine and Thiamin diphosphate + [Dihydrolipoyllysine-residue (2-methylpropanoyl)transferase] S-(2-methylbutanoyl)dihydrolipoyllysine. 2-Methyl-1-hydroxybutyl-ThPP + Enzyme N6-(lipoyl)lysine <=> [Dihydrolipoyllysine-residue (2-methylpropanoyl)transferase] S-(2-methylbutanoyl)dihydrolipoyllysine + Thiamin diphosphate (R07604, EC 1.2.4.4). Catalysed by 2-oxoisovalerate dehydrogenase E1 component subunit alpha: pdhA, IE339_18515; 2-oxoisovalerate dehydrogenase E1 component subunit beta: IE339_04030, IE339_18510.
[Dihydrolipoyllysine-residue succinyltransferase] S-glutaryldihydrolipoyllysine => Enzyme N6-(dihydrolipoyl)lysine + Glutaryl-CoA. Glutaryl-CoA + Enzyme N6-(dihydrolipoyl)lysine <=> CoA + [Dihydrolipoyllysine-residue succinyltransferase] S-glutaryldihydrolipoyllysine (R02571, EC 2.3.1.61). Catalysed by 2-oxoglutarate dehydrogenase E2 component (dihydrolipoamide succinyltransferase): odhB (IE339_09025).
[Dihydrolipoyllysine-residue succinyltransferase] S-succinyldihydrolipoyllysine => Succinyl-CoA + Enzyme N6-(dihydrolipoyl)lysine. Succinyl-CoA + Enzyme N6-(dihydrolipoyl)lysine <=> CoA + [Dihydrolipoyllysine-residue succinyltransferase] S-succinyldihydrolipoyllysine (R02570, EC 2.3.1.61). Catalysed by 2-oxoglutarate dehydrogenase E2 component (dihydrolipoamide succinyltransferase): odhB.
(R)-Lipoate => Lipoyl-AMP. ATP + (R)-Lipoate <=> Diphosphate + Lipoyl-AMP (R07770, EC 6.3.1.20). Catalysed by lipoate---protein ligase: IE339_03450.
Octanoic acid => [Lipoyl-carrier protein E2]-N6-octanoyl-L-lysine. ATP + Octanoic acid + Lipoyl-carrier protein E2 <=> [Lipoyl-carrier protein E2]-N6-octanoyl-L-lysine + AMP + Diphosphate (R12429, EC 6.3.1.20). Catalysed by lipoate---protein ligase: IE339_03450.
(R)-Lipoate => Lipoylprotein. ATP + (R)-Lipoate + Glycine cleavage system H <=> Lipoylprotein + AMP + Diphosphate (R12433, EC 6.3.1.20). Catalysed by lipoate---protein ligase: IE339_03450.
Dihydrolipoate => Dihydrolipoyl-AMP. ATP + Dihydrolipoate <=> Dihydrolipoyl-AMP + Diphosphate (R12434). Catalysed by lipoate---protein ligase: IE339_03450.
(R)-Lipoate => Enzyme N6-(lipoyl)lysine. ATP + (R)-Lipoate + Lipoyl-carrier protein E2 <=> Enzyme N6-(lipoyl)lysine + AMP + Diphosphate (R12449, EC 6.3.1.20). Catalysed by lipoate---protein ligase: IE339_03450.

[Modules complete in this genome]
Glycine cleavage system (M00621)
Pyruvate oxidation, pyruvate => acetyl-CoA (M00307)
Lipoic acid biosynthesis, animals and bacteria, octanoyl-ACP => dihydrolipoyl-H => dihydrolipoyl-E2 (M00883)
